RNA degradation - Chryseobacterium daecheongense
KEGG pathway cdae03018
Organism: Chryseobacterium daecheongense (Prokaryotes > Bacteria > Bacteroidota > Chryseobacterium)
The steps and any description are KEGG's general ones. This genome's genes are matched to them by orthology.
Class: Genetic Information Processing > Folding, sorting and degradation

The correct processing, quality control and turnover of cellular RNA molecules are critical to many aspects in the expression of genetic information. In eukaryotes, two major pathways of mRNA decay exist and both pathways are initiated by poly(A) shortening of the mRNA. In the 5' to 3' pathway, this is followed by decapping which then permits the 5' to 3' exonucleolytic degradation of transcripts. In the 3' to 5' pathway, the exosome, a large multisubunit complex, plays a key role. The exosome exists in archaeal cells, too. In bacteria, endoribonuclease E, a key enzyme involved in RNA decay and processing, organizes a protein complex called degradosome. RNase E or R interacts with the phosphate-dependent exoribonuclease polynucleotide phosphorylase, DEAD-box helicases, and additional factors in the RNA-degrading complex.

Genes
- eno (MUU74_02960): phosphopyruvate hydratase [K01689; EC 4.2.1.11]
- MUU74_17090: polyribonucleotide nucleotidyltransferase [K00962; EC 2.7.7.8]
- MUU74_00195: DEAD/DEAH box helicase [K11927; EC 5.6.2.7]
- MUU74_00400: DEAD/DEAH box helicase [K11927; EC 5.6.2.7]
- MUU74_15575: DEAD/DEAH box helicase [K11927; EC 5.6.2.7]
- rnr (MUU74_05135): ribonuclease R [K12573; EC 3.1.13.1]
- MUU74_00245: DEAD/DEAH box helicase [K05592; EC 5.6.2.7]
- MUU74_08635: RecQ family ATP-dependent DNA helicase [K03654; EC 5.6.2.4]
- MUU74_12485: RecQ family ATP-dependent DNA helicase [K03654; EC 5.6.2.4]
- rho (MUU74_03880): transcription termination factor Rho [K03628]
- rny (MUU74_15875): ribonuclease Y [K18682; EC 3.1.-.-]
- pfkA (MUU74_08275): 6-phosphofructokinase [K00850; EC 2.7.1.11]
- dnaK (MUU74_09785): molecular chaperone DnaK [K04043]
- groL (MUU74_07870): chaperonin GroEL [K04077; EC 5.6.1.7]
- ppk1 (MUU74_09780): polyphosphate kinase 1 [K00937; EC 2.7.4.1]
- MUU74_09945: CCA tRNA nucleotidyltransferase [K00974; EC 2.7.7.72, 3.1.3.-, 3.1.4.-]
